Purine salvage in Parascardovia denticolens DSM 10105 JCM 12538

Genome GCF_001042675.1 (Actinomycetota); 2 of 5 orthologous groups present.

- Apt, Adenine/guanine phosphoribosyltransferases (COG0503; EC 2.4.2.7): PSDT_RS04090 (WP_006289207.1, 193 aa), PSDT_RS04505 (WP_006289124.1, 223 aa)
- HptA, Hypoxanthine-guanine phosphoribosyltransferase (COG0634; EC 2.4.2.8): PSDT_RS05705 (WP_006288887.1, 198 aa)
Not found in this genome: DeoD (COG0813), XapA (COG0005), Hpt1 (COG2236)
